TCA cycle in Janibacter hoylei PVAS 1
Subsystem of EMBL GEMs Janibacter hoylei PVAS 1, a genome-scale metabolic model of Janibacter hoylei PVAS 1. It holds 4 reactions and 3 genes.
The model file names no subsystems; reactions are grouped by the subsystem or pathway that their identifiers have in BiGG, VMH, KEGG or MetaCyc, so a group may be only a fragment of its pathway.

reaction | equation | compartment | EC | gene rule | PMID
OOR3r: 2-oxoglutarate synthase (rev) | 2-Oxoglutarate + CoA + H+ + Oxidized ferredoxin => CO2 + Succinyl-CoA + Reduced ferredoxin | cytosol | 1.2.7.3 | - | -
PC: Pyruvate carboxylase | ATP + Bicarbonate + Pyruvate => ADP + H+ + Oxaloacetate + Phosphate | cytosol | 6.4.1.1 | WP_007925472.1 | -
PDHcr: Pyruvate dehydrogenase (dihydrolipoamide dehydrogenase) reversible | NAD+ + Dihydrolipoamide => H+ + NADH + Lipoamide | cytosol | 1.8.1.4 | WP_007929406.1 and WP_040881239.1 | -
AKGDa: Oxoglutarate dehydrogenase (lipoamide) | 2-Oxoglutarate + H+ + Lipoamide <=> CO2 + S Succinyldihydrolipoamide | cytosol | 1.2.4.2 | - | -